FAD biosynthesis in Marinobacter lipolyticus SM19

Class: Cofactor biosynthesis. Proteins placed by automatic annotation (unreviewed entries).

Sub-pathway: FAD from FMN
Step 1 of 1: FAD synthase (EC 2.7.7.2); riboflavin kinase (EC 2.7.1.26). Genes: MARLIPOL_17333 (R8AWK2)
  FMN + ATP + H(+) = FAD + diphosphate [RHEA:17237]
  riboflavin + ATP = FMN + ADP + H(+) [RHEA:14357]
